Regulon: TRAES3BF075600040CFD_g targets (part 6 of 11)
Species: Triticum aestivum
Database: PlantRegMap

Genes with the motif in their promoter, continued:
Traes_6DS_48337A953, Traes_6DS_05165CAE1, Traes_4BS_1207AFDD0, Traes_5BL_D8830A0DF, Traes_2BL_B8F5E0359, Traes_4DS_269E20187, Traes_6AL_72131B201, Traes_7DL_686855EB9, Traes_5BL_01C75B9B9, Traes_3B_BED905C12, Traes_2BL_E43516280, Traes_1AL_D3394E236, Traes_2AS_F55AA664F, Traes_5DS_F4FF9BB2F, Traes_2DS_FC99E619D, Traes_3AS_CD5921792, Traes_6AS_915BE7DE1, Traes_4AL_1BABE7DB9, Traes_4AS_3A59B23B6, TRAES3BF041000090CFD_g, TRAES3BF091600160CFD_g, Traes_4BS_D48136388, Traes_7AL_C5650E573, Traes_1BS_2DCFA2753, Traes_2BS_DB0DD3A45,
Traes_4DL_72566DB8B, TRAES3BF077600080CFD_g, Traes_2AL_1C1632167, Traes_7BL_332F41BCA, TRAES3BF092700060CFD_g, Traes_5DL_3468793AD, Traes_5BS_98026F636, EPlTAEG00000009473, Traes_2BL_D2371CD401, Traes_4DS_717A43204, Traes_1DS_685E35174, Traes_1BL_CE6B3DAEB, Traes_6AL_B41CF868C, TRAES3BF152900010CFD_g, Traes_1DS_2C5C37DF9, Traes_7DS_52F4C5DBD, Traes_1AL_89CDFD092, Traes_6AL_55F4D91F6, Traes_5DL_C6C077BB9, Traes_4BL_90C56578D, TRAES3BF093200070CFD_g, TRAES3BF031100010CFD_g, Traes_2AL_1EC4FEBCA, Traes_1AS_4D929BB61, Traes_2DS_1E5EB2757,
Traes_2DS_970A1A8BC, Traes_4DL_7C74E07E7, Traes_3AS_C6652998B, TRAES3BF025100020CFD_g, Traes_4BL_D6FE75715, Traes_1DL_1C25E3297, Traes_1BL_990903B46, EPlTAEG00000008481, Traes_5DL_EF8A013FC, Traes_1DL_54D602B04, Traes_5DS_5A80EF96E, Traes_5DL_E3338CFE1, Traes_4BL_DC4681BD8, Traes_7DS_50D8E94F3, Traes_3B_B03DDA24B, TRAES3BF023000070CFD_g, Traes_5BS_EB8CF1AF2, Traes_2DL_E324B45FE, Traes_2DL_488816050, Traes_5DL_876F0FCBE, TRAES3BF032400020CFD_g, Traes_7DL_9782382BB, Traes_7DL_52DA2E2DF, TRAES3BF048200100CFD_g, Traes_1DS_AE591F0C1,
TRAES3BF024600080CFD_g, EPlTAEG00000008348, Traes_5BL_B25BA4447, Traes_4AL_259A1E26D, Traes_6DS_F9E67A135, Traes_3AL_D6813CBDE, Traes_4BL_30DAAFF6A, Traes_4BL_2D34597CF, Traes_2AS_E899EC1A7, Traes_1DS_1BE7230F5, EPlTAEG00000005678, Traes_7BL_4DBAB69EF, Traes_2DS_FBA628ADA, Traes_2AL_91A445609, Traes_6DL_E8B30F862, TRAES3BF076300040CFD_g, Traes_2AS_77C930A36, Traes_6AL_490FBD6A0, EPlTAEG00000006768, Traes_4AS_C523BA985, Traes_4BL_F37C90CB8, Traes_6DL_48712ED96, Traes_1DL_EFF35D8EA, Traes_5BL_431858988, Traes_4DL_6DA1124C5,
Traes_5DS_09D2A316C, TRAES3BF157000100CFD_g, Traes_1BL_BC5722AAC, Traes_4AS_920304346, Traes_6DL_2F14F99C2, Traes_5BL_87E53DDDB, Traes_5BL_4FED4BFA9, Traes_1DL_A1DBDA5EB, TRAES3BF024700080CFD_g, Traes_2BL_5603FA9DB, Traes_1AS_230E578D4, Traes_6DS_8F684013D, TRAES3BF061500070CFD_g, TRAES3BF021600180CFD_g, Traes_5DL_27BC2D8FE, Traes_4DS_4CE24DF40, Traes_7DS_5B1210681, Traes_7AS_65AC83624, Traes_7BS_17B99F895, TRAES3BF117200040CFD_g, Traes_1AL_2FC3ECCEA, Traes_4BL_97EDABD02, TRAES3BF108700030CFD_g, Traes_4DL_A74B9AF77, Traes_4AL_B90EFBE3E,
TRAES3BF074400020CFD_g, Traes_5BL_41A447CB6, Traes_4DL_FA3C02199, Traes_5BL_A939C0E65, Traes_5BL_14988A193, TRAES3BF098500060CFD_g, Traes_4BL_810660334, TRAES3BF086500010CFD_g, Traes_7BL_04FC46D33, Traes_4DS_EF6AEA8A0, Traes_7BL_0F1408688, Traes_4AS_9CDAAD254, TRAES3BF091400350CFD_g, Traes_2BL_088F3C674, Traes_5BL_D88C595191, Traes_1DL_51D55CB2C, TRAES3BF064500020CFD_g, TRAES3BF076700020CFD_g, Traes_5DL_D417BD0E2, TRAES3BF048200050CFD_g, Traes_4AL_85B9B7CDB1, Traes_5BS_57BE3DA66, Traes_6DL_E3552E85E, Traes_6AS_4BFE9C402, Traes_6AL_3A32237CC,
Traes_3B_D0FE7D42B, Traes_1DS_69AD03EFF, Traes_6AL_708A5332C, TRAES3BF034200030CFD_g, Traes_6DL_98F8D3629, Traes_4AL_4BF9712EA, TRAES3BF091600180CFD_g, TRAES3BF011100010CFD_g, TRAES3BF273200010CFD_g, Traes_5DL_CA6205A6B, Traes_5BL_4BD01C6DD, Traes_2BS_57E9A713F, Traes_6DL_C20FB9D01, Traes_6DL_87A465FEC, Traes_2AL_BF9D0132E, Traes_7AS_F91D8701E, Traes_6DS_2ED27FB5E, Traes_6DL_EEF108310, Traes_2BL_DCE46A22E, Traes_2BL_5BF020238, Traes_6AL_AD69FC152, TRAES3BF104900050CFD_g, Traes_2DL_D6FE35F38, Traes_6DS_0F1335DA2, Traes_5DL_25040C23A,
TRAES3BF072400090CFD_g, EPlTAEG00000009363, EPlTAEG00000000227, Traes_1AL_6DCF85138, Traes_6BS_1AE1C47BC, Traes_7DL_EA65A81E5, Traes_1BL_60A56C455, Traes_7AS_41F388401, Traes_2AL_8DDC25C86, Traes_5BL_CB9247340, Traes_4AS_2970F3369, EPlTAEG00000000656, Traes_7AS_0C4F461A6, Traes_2AL_A7941CB12, Traes_5DL_C746E1CEC, Traes_5AS_7394863FC, Traes_4AL_957529516, Traes_6AS_F17079E76, Traes_4DL_D18E9C9F7, TRAES3BF264600020CFD_g, Traes_2BS_7A9FD08C2, Traes_2BS_83A17D7ED, Traes_6DL_873FBA5C3, Traes_1BS_22E6BB03A, TRAES3BF047800010CFD_g,
Traes_2AS_FD2772F5D, Traes_1DS_D6AED0F0F, Traes_1AL_9ADA7A031, Traes_4BL_2CB714024, TRAES3BF179600020CFD_g, Traes_4AS_8B4BD912B, Traes_7DL_172D6175A, Traes_6AS_5F02CA081, Traes_4BL_4F98945E3, Traes_3AL_8BBD070DA, Traes_5BL_DD4C9F446, TRAES3BF082600100CFD_g, Traes_4DL_17A600193, Traes_2BL_72B5F389D, Traes_2BL_22E278C83, Traes_4DL_BE50C5130, Traes_1DL_D8B0B1921, Traes_5BL_C1E5BBED1, Traes_2AL_908818095, TRAES3BF168900090CFD_g, Traes_5DL_E4168273F, Traes_6BL_8E9871177, Traes_5DL_4D17D8AD5, Traes_3B_92D4D04D0, TRAES3BF087800020CFD_g,
Traes_5AS_7E93CEA52, Traes_3DL_73276D402, TRAES3BF076100010CFD_g, Traes_5AL_C89AC9640, Traes_1BL_4F99047F1, Traes_4DL_E8931FEBE, Traes_4DS_DF90E57CF, Traes_5AL_D1B3A9CAF, Traes_2AS_3DDBFDD8D, Traes_4AL_A658D7DC6, Traes_2AL_53638A8D3, Traes_1AL_F54C508CD, Traes_6AS_40CB93E9A, Traes_5DL_5DF1A8809, Traes_7BS_3077BDBE5, Traes_4DS_D4CDC5EC3, Traes_2AL_DDC5BF7F8, Traes_5BL_0CD2D0CDB, Traes_5DL_E4874FCBE, Traes_4DL_9A4FBF325, Traes_1DS_826841555, Traes_7DL_7C8896E04, Traes_1AS_3610062CB, Traes_2DL_EB92EC40B, Traes_5DS_1CF3A18BE,
Traes_4AS_FE44F8BBD, Traes_5DL_D33B187A6, Traes_1DS_613C3F516, TRAES3BF014700120CFD_g, Traes_6AS_B4A46B380, TRAES3BF027900010CFD_g, Traes_1BS_4AAE1B57A, TRAES3BF035200080CFD_g, Traes_5DL_AD8FDEC69, Traes_2BL_D90DD4454, Traes_4DS_52558EEFD, Traes_6BL_1EA20D10A, Traes_1DS_2871DBD20, Traes_4AS_3C40F1AA1, TRAES3BF053500140CFD_g, Traes_4BL_FC7F23108, Traes_4AS_39E74A03A, Traes_2DS_75FFCEDA7, Traes_6DL_0BB8C0273, Traes_1AL_2F2E5017B, Traes_1BS_C857FB4BD, Traes_1BS_CE1804EB9, EPlTAEG00000003913, Traes_5DL_E9980DDF6, Traes_4AL_2F0A77294,
Traes_5BL_1E6720B2B, TRAES3BF057600050CFD_g, Traes_3B_840A137B7, Traes_4BS_A37887801, Traes_1AL_F8D00B765, Traes_4AL_0101FE8EB, Traes_1BS_F8792722E, Traes_6DL_6F7AB41471, Traes_4BL_57623F302, Traes_1AL_6163070BD, Traes_6AS_96DADEE3D, Traes_7DL_F8AF46FFE, Traes_5DL_070AF3F74, TRAES3BF059100040CFD_g, TRAES3BF027200030CFD_g, Traes_2AL_18913037F, Traes_6AL_04E62B183, Traes_2DL_2E941BCE8, Traes_1AL_D18DFBD73, Traes_4BL_3B8727D00, Traes_1BS_10F3CB787, TRAES3BF136600020CFD_g, Traes_6AL_50F1E1AF4, Traes_1BS_D86496196, Traes_4AL_6752FAFB9,
Traes_6DS_DC55B169F, Traes_5BL_F0C37D1AE1, Traes_6AS_18398F328, Traes_2AS_4AE8164A8, Traes_3AS_D50C8E907, Traes_1AS_3F7BE7244, Traes_2BL_A8FA2D24C, TRAES3BF029700050CFD_g, Traes_5DL_913160EE8, Traes_1BL_D0694804D1, Traes_5BL_DA36E44C4, Traes_7DL_7C26F0DB1, Traes_3B_8978ABEDD, TRAES3BF002700040CFD_g, Traes_1BS_65D4E6E35, TRAES3BF000400040CFD_g, EPlTAEG00000008367, Traes_2DL_5074E0451, Traes_3DS_7D0D8F69F, TRAES3BF035700080CFD_g, EPlTAEG00000004202, Traes_1BS_2CE0B94B3, Traes_7DL_C770EBBD5, Traes_1BL_7C9EC3E70, Traes_4DS_8208D038E,
Traes_1BL_05235EFC0, Traes_4BL_10608C067, Traes_7DL_6D3662D48, Traes_1DS_6C6FBF322, TRAES3BF117700060CFD_g, Traes_7DL_E05FB11B4, Traes_4AS_710B39988, Traes_7AL_1D16C48A1, Traes_2AS_520FE8D37, Traes_2AL_0C1892F8A, Traes_1BS_CEB5DA163, Traes_7DL_1FC95654F, Traes_7AL_599A9DBA6, Traes_5DL_EF2103490, Traes_7DS_32930B19A, Traes_5BL_F05005DE1, Traes_6DS_D1A8AD644, Traes_4DL_153017FFA, Traes_1AS_A08563EFB, EPlTAEG00000008162, Traes_7DL_F847980CE, TRAES3BF052700200CFD_g, Traes_3B_842771C4C, Traes_2DL_4586579F6, Traes_5DL_C43A2EA77,
EPlTAEG00000004483, Traes_5DL_9514E8BB7, Traes_5BS_F5CC380DC1, Traes_1BL_F65DE7954, Traes_4DL_35A4A8D9A, Traes_2BL_577534D2D, Traes_2AS_E1DF28C11, Traes_4BS_B36D53E8B, EPlTAEG00000001409, Traes_4AL_3D2B5B7A8, Traes_2BL_350C6D543, Traes_2AS_735A2180A, Traes_5DS_5DE09428D, Traes_4AL_A968ABA88, Traes_2BL_E96E501351, Traes_5BS_BD4C91D5B, Traes_3DL_36C96642A, Traes_6AL_362F82EAD, Traes_1DS_D7F67852E, Traes_4BL_1B824E6A2, TRAES3BF039800020CFD_g, Traes_7DL_32AC0405A, Traes_6DS_2D5421B49, Traes_5DL_9E1A2158A, TRAES3BF035800030CFD_g,
TRAES3BF082000020CFD_g, Traes_4AL_03FA973CB, Traes_2AS_D262DF086, TRAES3BF055300070CFD_g, Traes_5BL_CFCBFDA99, TRAES3BF117500100CFD_g, Traes_5BL_F17060A6D, Traes_3B_93C96F07F, Traes_5DL_146510FC6, Traes_5DL_F12AF5F51, Traes_4BS_BBBA7C682, Traes_4DS_AE1B1438E1, Traes_4AS_EA15000ED, TRAES3BF093200160CFD_g, Traes_6DL_BAB9FB31A, Traes_5DS_8654EED1E, Traes_2BL_BCB1B6222, Traes_7DS_552FE43B8, Traes_4BL_C509F7002, Traes_4AL_8F06231E9, Traes_5BS_CDBDF3653, Traes_5BL_E6F80E0E3, Traes_1BS_D3D1FE812, Traes_4DS_2D4442046, EPlTAEG00000001905,
Traes_2AS_14969B8A1, Traes_5BL_B53DA57D4, Traes_4AL_127B4EBAE, Traes_7AS_2AAF32566, Traes_2AL_E6ACD9F9B, Traes_2BL_BE75F56F9, Traes_1AS_AA023B6B2, Traes_3B_AACA397F7, TRAES3BF011100070CFD_g, Traes_4DL_A87BBFD01, Traes_2AL_6A9A5F1CE, Traes_5DL_50BA3A036, Traes_5BL_3B3D8AFB0, Traes_1BS_926E33B9F, Traes_4BL_E94939757, Traes_4DS_97A54468E, Traes_5BS_BC3EE02DE, Traes_6AL_62A161E0F, Traes_6BL_98F7FF010, Traes_6DL_30AD166CD, Traes_6AL_6458322B2, Traes_2BS_95DDA9F54, Traes_1BL_C3056B1D0, TRAES3BF056700040CFD_g, TRAES3BF037800010CFD_g,
Traes_5DL_C47F92764, Traes_5BL_0973866A9, Traes_6AS_19ABABF67, Traes_2BL_94804DAEE, TRAES3BF276100040CFD_g, Traes_4BL_3874C14AB, Traes_5BL_E71D06865, Traes_5BL_0851323D6, Traes_2AS_D320F69BE, Traes_4AS_AB9088E9B, Traes_5DL_640A0E637, Traes_4DL_D36B02273, Traes_1AL_C3AE6B128, Traes_5BL_0948B4BFA, Traes_6AS_A0537B100, Traes_2DS_4330825A6, Traes_2DS_7CAA07C39, Traes_4AL_D60A39314, Traes_6AL_575EEA60C, TRAES3BF073300080CFD_g, Traes_3AS_BF0DE4B3D, TRAES3BF042100190CFD_g, TRAES3BF072400340CFD_g, Traes_2AS_19B6321CB, Traes_2BL_783108144,
Traes_5BL_60510E4A7, TRAES3BF127400010CFD_g, TRAES3BF014100040CFD_g, Traes_4DL_E2CB17BC1, Traes_6AS_BC6C6225E, Traes_5DL_17A1AF8CC, TRAES3BF090900040CFD_g, Traes_1DL_D81E7D769, Traes_2AL_AD808B2C4, TRAES3BF076000050CFD_g, Traes_5AL_3AA4476D6, Traes_6DL_244C908B5, Traes_1DL_5CA5E7E0F, Traes_6DL_38C99FDEB, Traes_3AS_8F19C9990, TRAES3BF040300010CFD_g, Traes_6DS_E609E56F7, Traes_7BS_0B7C600F6, Traes_5AS_EE2C82581, TRAES3BF117100050CFD_g, Traes_5BL_1D07AA86C, Traes_2BL_D4D710281, Traes_6DL_61AA02A3D, Traes_3AL_BEE5B84CE, TRAES3BF044400060CFD_g,
Traes_2BS_92A0A645C, Traes_4BL_4196F5469, Traes_5AS_EEC3B4236, Traes_4AL_A5056863A, Traes_2BS_53A96EF41, Traes_5BL_7D8CED1FF, TRAES3BF060500340CFD_g, Traes_6AL_01DB61EF6, Traes_6DS_0077155BE, Traes_6AL_A0B16E0991, Traes_1AL_21E560AE2, Traes_1BS_7E32EEF76, Traes_6DS_9CE96E1E5, Traes_4BL_84545B3BC, Traes_4AL_8781901D4, Traes_2BS_019FCAD9B, Traes_2DS_58D7EFCC9, Traes_6AL_FDB234090, Traes_4BL_F4C2C6B29, TRAES3BF044200260CFD_g, Traes_2BL_8154C9DFE2, TRAES3BF010200100CFD_g, Traes_5BL_0BFAE33B9, Traes_7AL_4F3563535, Traes_1BL_B15E6DF46,
Traes_4AS_5D1B30345, Traes_5DL_36B94A590, Traes_4AL_C05CDAE1A, Traes_1DS_081E8BD85, Traes_5DL_D62C30008, Traes_7DL_9869EC198, Traes_6DS_78211FFA0, Traes_2DL_BC765BC5F, Traes_1BS_EAEF5F7A61, TRAES3BF048500010CFD_g, TRAES3BF068800030CFD_g, Traes_5AL_C4B4147FA, Traes_1DL_E219BD119, Traes_6AS_D81ED78CF, Traes_5BL_642EB7042, EPlTAEG00000007833, Traes_2BS_72421CA2B, Traes_2BL_D8A704DEC, TRAES3BF124800010CFD_g, Traes_5DL_ACCD93448, Traes_1BL_7E4E9C2CB, Traes_6DS_315CCC3AB, Traes_5BL_A448C81F0, Traes_2DL_F5ACFE33D, Traes_1AL_9F9DD51FC,
Traes_5BL_3EF68006A, Traes_4AS_E2E0BF011, Traes_2AL_D0E9D30CA, TRAES3BF058100060CFD_g, Traes_2AL_84DE2C67B, TRAES3BF098900010CFD_g, Traes_2BL_F6E0ADB23, TRAES3BF042800010CFD_g, Traes_4DL_8ACB43847, TRAES3BF069600250CFD_g, Traes_4AL_5CC1EC773, TRAES3BF114300130CFD_g, Traes_1DS_543CC7DC9, Traes_6AL_8DF6A3F37, TRAES3BF104000040CFD_g, Traes_4BL_202D66FCD, Traes_4DL_63A0C2B23, Traes_2AL_1D09CBA04, Traes_2DL_2EBBD6161, Traes_4AS_056805E40, Traes_2DS_A380503DA, TRAES3BF044000140CFD_g, Traes_7AS_872951CAD, Traes_7AS_FB4D5B81E, Traes_7DS_B0D50DF2A,
Traes_5DS_0FDC4C1CE, Traes_1BS_2EE629420, Traes_2DL_019A2B944, Traes_5BL_C37C4BB96, Traes_1BS_68CB9BCB3, Traes_5AL_FD1216172, Traes_5DL_C1BAD23DD, Traes_5BL_50F3C4E53, Traes_1AL_E0773EAEA, TRAES3BF091600070CFD_g, Traes_1BS_61A7400EE, TRAES3BF010400460CFD_g, Traes_6AL_0984C983E, Traes_1AS_04A290925, Traes_6DL_A19C3ABDA, Traes_2AL_615D6E997, Traes_1BL_35C0B2A74, Traes_7AL_C6ECA121F, TRAES3BF089300010CFD_TG, TRAES3BF031100030CFD_g, Traes_2AL_F53EDA4C9, Traes_6AS_0969A5878, Traes_5DL_730EE3053, Traes_5BL_108F661791, Traes_4BS_FA76F97A6,
TRAES3BF271000010CFD_g, Traes_2DS_01A6FDB161, TRAES3BF012600080CFD_g, Traes_2AS_79863583E, TRAES3BF090900030CFD_g, Traes_3DL_F771B902A, TRAES3BF003100080CFD_g, Traes_2AS_F2301C3B7, TRAES3BF050700010CFD_g, Traes_5DL_7AB011C6D, Traes_7DL_0D1F36AD0, Traes_4AL_045792989, Traes_7DS_D70C0349B, Traes_4AL_A7BA1F61B, Traes_1AL_C707AEFDC, Traes_5BS_E431D5D9D, Traes_4DL_D3E7071EC, TRAES3BF043700060CFD_g, Traes_2BL_984CEEDA4, Traes_2AS_703CA7F25, Traes_1AS_28467798F, TRAES3BF041600020CFD_g, Traes_7DS_6354FF359, Traes_4DL_8CBA4B30A, Traes_4DL_BB649EDF9,
TRAES3BF010600020CFD_g, Traes_6AL_D3D7214F1, Traes_4AS_468D4AE46, Traes_2DL_7EC8EB857, TRAES3BF186800030CFD_g, Traes_3B_0A0C82DA7, Traes_6DL_534DC1B5D, Traes_5BL_EA4282F09, Traes_5AS_355E2849C, Traes_7DS_0E38B5A61, TRAES3BF102200070CFD_g, Traes_4BS_54F33A295, Traes_4BS_CCF617AB0, Traes_4BL_9EF8EA39E, Traes_1AL_0246A1DAC, TRAES3BF020100050CFD_g, Traes_6DL_9005A6EE5, Traes_2AS_D57565E23, Traes_2BS_1B3E61DE0, Traes_7DL_8CF7CD3B2, Traes_5DL_6A69A8075, TRAES3BF090100020CFD_g, Traes_5DS_F866D97C8, Traes_1BS_B97B72C87, Traes_2AL_6B4865739,
Traes_2BL_CEDF4CB841, Traes_5DL_327C5EBE2, Traes_5DL_DB93C2CFF, Traes_2DS_0DF5B5D76, Traes_7DS_AF579B6E8, EPlTAEG00000008987, TRAES3BF275200030CFD_g, Traes_5BL_39E24046D, Traes_2DS_BD1D507B5, Traes_6AS_D49C93E84, Traes_4DS_F34B9451A, Traes_1BS_8927B4ADE1, Traes_7BS_5ECCA936B, TRAES3BF007500050CFD_g, TRAES3BF024100070CFD_g, Traes_4BS_B58193247, Traes_4DL_A266BC7CA, Traes_2BS_8D83D7037, Traes_3B_C613F9880, Traes_1AL_9E31A97A4, Traes_6AS_56CB2437E, Traes_6AL_8EAF9EFE2, TRAES3BF161700010CFD_g, Traes_1BL_1314058E4, Traes_5BL_4C91C9D79,
Traes_2AS_3D20692B8, Traes_6AS_49C596B08, Traes_4BL_71E848DCE, TRAES3BF041100050CFD_g, Traes_1AL_4575D8E0B, Traes_2DL_21323959A, Traes_5DL_8D04037AC, TRAES3BF078700180CFD_g, Traes_1DS_8BF71428D, TRAES3BF084300010CFD_g, Traes_4AL_BC16B7AE0, Traes_5DS_503F489A7, Traes_2BL_C32299FFD, Traes_7AL_4F4A15171, TRAES3BF003000010CFD_g, Traes_1AS_4332C375D, Traes_6AS_2CE740C42, Traes_2DL_D4710E9B3, Traes_2DL_06EBB4DE9, Traes_4AL_CBF1CEA31, Traes_5BL_12780666F, Traes_5BL_99AB709F2, Traes_6DS_F80BA776C, Traes_6AL_FE1447C07, Traes_5BS_0F6946109,
Traes_5DL_85E1F9CE0, TRAES3BF091600090CFD_g, Traes_1AS_0032E498D, Traes_4BL_84AF7ABD3, Traes_7AS_8EFEFAD53, Traes_6DL_6AEB2A3DF, Traes_7AS_B5B96EBB0, Traes_5BL_BF98F80FD, Traes_5BL_05936B1FB, Traes_5DS_415E59D0D, Traes_1BS_CE38938A8, Traes_6BL_C041F6565, Traes_5DS_ACCEDB695, Traes_2BL_B19D13EC2, Traes_6BL_9AB5B8B52, Traes_1AL_41717830F, Traes_3AL_2280BD4FA, Traes_4BL_C4C5A7075, Traes_1BS_3A4BE64C7, Traes_1AL_D81DA4663, Traes_6DS_422644406, Traes_6AL_07D3EB2D3, Traes_5AL_7A671F8F3, Traes_2DL_B18351047, Traes_4DL_E36DAA2A0,
Traes_4AS_9AB9C04EC, Traes_1AS_F0E3D5A6F, TRAES3BF031900080CFD_g, Traes_4AL_B6154ED13, Traes_4DL_F0BD3ED25, TRAES3BF016700030CFD_g, Traes_1BL_DC75B5C62, Traes_7DS_E8E28B55A, Traes_6DL_98AA889EF1, Traes_1AL_F680FEF7A, Traes_2AL_98259C56F, Traes_6AL_9BF75CFC9, EPlTAEG00000005777, Traes_5AL_0D1F36AD0, TRAES3BF238600010CFD_g, Traes_1BL_B8857C721, Traes_1BS_A57D53868, Traes_2BS_61ABF440D, Traes_5DL_F98BB2FF5, Traes_4AL_A7892B623, Traes_7AS_012456226, Traes_2BS_6DBBD382F, Traes_7DL_97A54468E, Traes_5BL_9EF99EDD3, Traes_2AL_057333D041,
Traes_3AL_335A4A01F, Traes_7AL_303869441, Traes_3DS_3812C5D77, Traes_2BL_BCC9F556B, Traes_4DL_32D57D606, Traes_2BS_90848E1C91, Traes_7AS_98E84ECBE, TRAES3BF093700110CFD_g, Traes_5BL_4B55FFD72, Traes_2AL_5C3A826A7, Traes_2BS_CDEDC96DB, Traes_2DL_34C291045, Traes_6DL_134445958, Traes_4BS_9A1950277, Traes_7AS_CB2A9275C, TRAES3BF021600030CFD_g, Traes_6BL_AC2D93B2B, Traes_6AS_DAF6516B9, Traes_2DS_4E7D5E94B, Traes_5DL_4CD7217C1, Traes_1AL_C28C57B76, Traes_5DL_4B07965B3, Traes_6DS_3FEEFA0CA, Traes_7BS_6BBC62037, Traes_5BL_3672E06B3,
Traes_6AL_29F04F917, Traes_2BL_0DC76D8D5, Traes_4AL_6BC4CD744, Traes_5BL_174D06810, Traes_7DL_C4A5DCDDA, TRAES3BF042100080CFD_g, Traes_5BS_B7F04C1A5, Traes_5BS_5453D6DBD, Traes_4DS_D626A2368, Traes_2BL_6867D328E, Traes_4BS_071057247, Traes_5DL_2724CC6DA, Traes_5AS_92A2943D1, Traes_1BS_0DF6B2DC7, TRAES3BF186800050CFD_g, Traes_6DS_475E04221, Traes_4AL_7EFEEF7C9, Traes_3AS_9FFB376AF, Traes_5BL_4E1A0FBF6, Traes_2DL_D3723937B, Traes_6AS_7DFA8A09B, TRAES3BF039300060CFD_NCG, Traes_4AL_58FD04B85, Traes_7AS_D9C6AC2A0, TRAES3BF026000050CFD_g,
Traes_1BL_F62219F1F, Traes_4DL_024236521, Traes_2DL_A05F79AA8, Traes_3AL_517E3BA78, Traes_2AS_447B49C12, Traes_6AL_42AECD084, Traes_5DL_7902F751D, TRAES3BF006500050CFD_g, Traes_6DL_237C26703, Traes_4BL_507C53073, Traes_5BL_F28DF2986, Traes_7AL_DB8C89873, Traes_5BL_A595B1943, Traes_5AS_F129A293A, Traes_3B_D6938FD32, TRAES3BF060200050CFD_g, Traes_2BS_271E1CF6E, Traes_6AS_06129A27E, Traes_6DL_101820840, Traes_5BL_1FC1D39AF, Traes_6DL_066C8EB9F, Traes_7BL_D6F1FB6931, Traes_3DL_CDBB45EBA, EPlTAEG00000006286, Traes_4BL_590083DFB,
Traes_1AL_2731160E4, Traes_3AS_F43D73F09, TRAES3BF003800020CFD_g, Traes_6BL_406F694C9, Traes_1AL_F9DD02F231, Traes_5BL_AB802B5C4, Traes_4AL_3E11167D9, Traes_5DL_465CF9408, Traes_4BS_9A4725D4C, Traes_1DS_F5BFD47AA1, Traes_1AL_5B93FB670, TRAES3BF050800240CFD_g, Traes_4AS_2035C95B5, Traes_1BL_A44464337, Traes_4DL_3AA003C9F, TRAES3BF082400080CFD_g, Traes_1DL_9FB53E48A, Traes_6DL_6055CD952, Traes_5DL_93AA7CC5A, TRAES3BF116200180CFD_g, Traes_3B_55B913FD2, Traes_5BL_52756BBE2, Traes_3AS_C4B441C9C, Traes_5BL_DECE49DFC, Traes_4AS_2A6E14AAE,
Traes_7DS_E2E326A44, Traes_4AL_A58C48417, TRAES3BF081300050CFD_g, Traes_4DS_2A13108A6, TRAES3BF279600050CFD_g, Traes_6AS_3848A9A73, Traes_3DS_375F1B175, Traes_6AL_7A4395C60, Traes_1BL_0B7D73020, Traes_5DL_FB05B4F03, Traes_7AS_8991045B3, Traes_2DS_1E247C42B, Traes_1AS_F9C024A5D, Traes_5BS_A9E9E490B, Traes_7AL_1B5E79ADE, Traes_2AL_C3B599665, TRAES3BF101100100CFD_g, TRAES3BF039300030CFD_g, Traes_4BL_F6A0E1CCB, Traes_1BL_BF21B0778, Traes_2DS_3759E7B9A, Traes_4AS_1D24D36C4, Traes_5BS_69B892CC4, Traes_2DS_73D197461, Traes_6BL_9DCC694A4,
Traes_2BL_39BD1D1B6, Traes_1AL_2D33A18FA, Traes_6AS_FDF16F4EA, Traes_5DL_CFB2F7893, Traes_2BS_7AA0CDF52, Traes_2BL_068034A6D, Traes_1BL_37FA9C770, Traes_1BL_6E8A958A81, Traes_6AL_DCA52F772, Traes_4BS_AD68F1484, Traes_5BL_63BE8E19B, Traes_5BL_9282A3E81, Traes_5BS_DADEB6442, Traes_6AS_A4F46DED6, Traes_7DL_5B940CE74, Traes_1AL_610CBEE3F, Traes_5BL_4435914D0, Traes_5BL_C0CF6A069, Traes_2DS_580955DCD, TRAES3BF105300040CFD_g, Traes_2AL_AE2A26BD2, Traes_6DL_926FB7650, Traes_4AS_EC3ECC462, Traes_5DL_3DC0ED961, Traes_4BL_7F7C32A38,
Traes_6DL_054A0B376, Traes_7DS_06CD5BBFB, Traes_2AL_EC9A23F80, Traes_6BL_65A2016A4, Traes_4BS_30AB4C61D, Traes_4AL_4EBA3F323, Traes_1AS_DA7EFB1F9, Traes_2DS_97BC02733, Traes_7BS_EC4604E92, Traes_6DS_89C9025A4, Traes_2AS_72B3479AE, Traes_1BL_72EC293D2, Traes_2AL_B5DE57D18, TRAES3BF073300070CFD_g, Traes_2BL_F58ADB135, TRAES3BF072400200CFD_g, EPlTAEG00000007012, Traes_7DS_6A9DE4CB5, Traes_5DL_88247E2B8, TRAES3BF075400030CFD_g, Traes_4DS_EFA2D6F19, Traes_3AS_EBD1E9828, Traes_5DL_712360E45, Traes_3DS_3464F9D37, Traes_5DL_36CB912FF,
TRAES3BF050200060CFD_g, Traes_1DS_3CC12E215, Traes_7DS_88A172ADB, TRAES3BF175100090CFD_g, Traes_6AS_8D2111A83, Traes_6DL_DAEDC33C5, Traes_1AS_D147CDD7F, Traes_5AL_2C5DAF3E2, Traes_4DL_24A409A80, Traes_3AS_81D3150B4, Traes_7DS_CB4DC6B2A, Traes_3B_99CDB9674, Traes_5DL_ED906617B, Traes_4BS_C94D97F08, Traes_2BS_639563809, TRAES3BF169000040CFD_g, TRAES3BF010400570CFD_g, Traes_2AL_8A7BAF255, TRAES3BF037100020CFD_g, TRAES3BF032700030CFD_g, Traes_5DL_B5689CC0A, Traes_2DL_AE61DD300, Traes_6DL_8898A7FB0, Traes_3AS_5D3F28C58, Traes_7BS_AF44F1D7D,
Traes_1BS_05948C723, TRAES3BF016700070CFD_g, Traes_1AL_3AEC91025, Traes_4BS_AF7A18C90, Traes_1BL_352EF1054, Traes_2DL_FEB9D5A4C, EPlTAEG00000007096, Traes_4BL_D0EEFC502, Traes_3DL_693AFCA26, Traes_5DL_7C4757315, Traes_6AS_E02218FC7, TRAES3BF168400240CFD_g, Traes_5DL_EC0A8E029, Traes_2AS_712C217B9, TRAES3BF108200010CFD_g, TRAES3BF077300080CFD_g, Traes_4DL_E6B97D6D1, Traes_6AL_32E720FCC, Traes_6AS_9CF715BAF, Traes_5BL_2EA3D0B35, Traes_5DS_1343D5F09, Traes_6AL_2271D1991, Traes_4DL_8B3A637CF, Traes_6AS_8F6522734, Traes_1DS_53E1AD47C,
Traes_4BS_E26DE403E, Traes_6DS_C3091355F, Traes_4AS_FFF556D41, Traes_4DL_D0F3E9568, Traes_3B_4477AA6A4, Traes_1AL_95C9E80C7, TRAES3BF091400170CFD_g, Traes_6DL_2AD1249D8, TRAES3BF006700040CFD_g, Traes_7BL_AE0BEF1BE, Traes_4AL_1CE09621C, Traes_2BL_56779CC56, Traes_5DL_E379791F3, Traes_1AL_4F69555EE, Traes_5BS_9E8C8FAB0, Traes_4BL_8981249AA, Traes_6DL_88259C187, Traes_1AL_FB8604997, Traes_2BL_D9809B817, Traes_7DS_E1780F821, Traes_6AS_96144E9A3, Traes_7AS_020CCE3DB, Traes_4DS_F24DCE987, Traes_2BL_3795D5101, Traes_2DL_8CEB98016,
Traes_2AL_D57BC54C9, TRAES3BF268900070CFD_g, Traes_4AS_FFBD288B6, Traes_2AL_77B113F15, Traes_2AL_A1D5C3D71, Traes_6DS_D37F9D4C7, Traes_4BS_8C4CE6CA0, Traes_2AL_2BF8A5849, Traes_2BL_23678833C, TRAES3BF091800030CFD_g, Traes_4AL_0B09AAAC7, Traes_1BL_7C037D478, Traes_6AS_4BC409E71, Traes_2BS_2BAC209EB, Traes_1DL_BEF6DB917, TRAES3BF071300020CFD_g, Traes_5AS_31D0BF2FF, Traes_1AL_6FCE87A3B, TRAES3BF113100010CFD_g, Traes_7DS_8AFA43440, Traes_6DL_07AEDE075, Traes_5DL_76071BE38, Traes_7AS_95E09D2FF, Traes_4DS_A95A65B6B, TRAES3BF068900050CFD_g,
Traes_5DL_DD542B202, TRAES3BF072300120CFD_g, TRAES3BF270400020CFD_g, Traes_6DL_C0148F723, Traes_5DS_D6E1CC6F8, Traes_1DS_5373F0292, Traes_2AL_BC55C480B, Traes_1DL_2FC3C0384, Traes_1BL_AE1444DB0, EPlTAEG00000003845, Traes_5DL_24E9BAE61, Traes_4AL_6367712DA, Traes_1AL_5A5401082, Traes_7DL_42BBAEBA5, Traes_5BL_37ECD3B1E, Traes_1AL_224CA68AF, Traes_1AL_0D08CD9B2, Traes_6AL_182AC0B59, Traes_5BL_6149ECB2E, Traes_1DS_0E91E3E72, Traes_7AS_58A3F9BE8, Traes_2DS_DCB9C8704, Traes_4DS_25B60FDAA, Traes_5AS_596FA51F4, Traes_5BL_108F66179,
EPlTAEG00000008718, TRAES3BF049800180CFD_g, Traes_4BL_94E9EF2D2, Traes_5BL_5211DDA9A, Traes_3DL_7E980C685, TRAES3BF113200040CFD_TG, Traes_2BS_435719967, TRAES3BF074800070CFD_g, Traes_6BS_6ED53953A, Traes_5BL_4AC6A86C7, Traes_1BS_EBE6B9169, TRAES3BF034000060CFD_g, TRAES3BF016900110CFD_g, TRAES3BF056900050CFD_g, Traes_3AL_6DF9AB293, Traes_3B_DB5D7AA5B1, Traes_4AS_4C8DE9079, Traes_7BS_E67B3797A, TRAES3BF069000030CFD_g, Traes_6AL_9519B4574, TRAES3BF082800180CFD_g, Traes_5BL_DD7987EDE, Traes_4AL_F26BE3ED71, Traes_7DL_0FA2BC698, Traes_1BS_15C828137,
Traes_2AS_9CAF743EA, Traes_2DS_A8882442F, Traes_4AL_A61397455, Traes_5BL_DABAFCFC9, Traes_5DL_AC7C885A0, Traes_4BL_D0A3211DA, Traes_1BS_150B8BF86, Traes_3AS_D2C285A5E, Traes_4BS_1AFBFA03C, Traes_7DL_5758C6DBF, Traes_7DL_03D001446, Traes_5DL_937130E7B, Traes_2AL_DB6FB44F8, Traes_3DL_1419C0BFE, Traes_3DL_5AAD5DBE1, Traes_2BL_4517FA500, Traes_3AL_627510E36, Traes_3B_E8842F449, Traes_5DS_F9955D14A, Traes_6DS_7979B425D, Traes_1DL_C1AE37962, Traes_5BL_F2A064B85, Traes_5BL_D53A846BE, Traes_5BL_553BE31FE, Traes_4AL_B9AC4BB96,
Traes_7DL_540E96109, Traes_6AL_988B943A0, Traes_1BL_52343A948, Traes_6AL_A76DBAFED, Traes_1AL_83F45B741, Traes_2AL_A373126DF1, TRAES3BF270500050CFD_g, TRAES3BF280300010CFD_g, TRAES3BF104400030CFD_g, Traes_2BL_408E05890, Traes_1BL_EE6E6B808, TRAES3BF014700100CFD_g, Traes_1BL_369772869, Traes_5BL_1A811E441, TRAES3BF055300030CFD_g, Traes_4AL_C863DCEDC, Traes_3B_592CE6F7F, Traes_5DL_05524E43E, Traes_4DL_DFBBE8ADA, Traes_6DS_11D3FDCC9, Traes_4DS_BE7E29E58, Traes_2AS_EAD6C2CFC, TRAES3BF111700120CFD_g, Traes_3AS_EF2EDA54E, Traes_2AS_DF907EF9F,
Traes_5BL_1EB5B9756, Traes_5BL_0711776F5, Traes_4DL_57CA8584E, Traes_6AS_808CCDCE1, Traes_5DL_B98E6F9A5, EPlTAEG00000004240, TRAES3BF117500050CFD_g, Traes_5DL_EB47672ED, EPlTAEG00000005719, Traes_2DL_8FDF81B54, Traes_7AS_0689E792C, Traes_5BL_A24CA9C83, Traes_5AL_601E6A91F, Traes_3B_1B0A78EC4, Traes_7AL_33337F310, Traes_4BL_FBA9B0C69, Traes_1AL_758414040, TRAES3BF044100050CFD_TG, TRAES3BF114300070CFD_g, Traes_1AL_68F9D9453, Traes_7DL_E8066BF73, TRAES3BF279600060CFD_g, Traes_2DL_6F0E66DF4, Traes_1DL_163F89596, EPlTAEG00000004785,
Traes_5BL_F167D5635, Traes_4AL_6CB2AD4B1, Traes_5DS_918947860, Traes_4DS_24FDEF3F1, Traes_3AS_7017A9E971, Traes_2AL_3B49FB6D4, Traes_5BL_035F15D8B, Traes_2DS_B70EEBC4E, Traes_4DL_B43F12212, Traes_4AS_B95E89A28, Traes_1DS_9EDF19EA3, Traes_6AS_603AABD47, TRAES3BF136100030CFD_g, Traes_2DL_CE65BDD4C, TRAES3BF058700010CFD_g, Traes_2BS_5C4874CFE, Traes_2DL_1B2F5B7B9, Traes_7DS_789FFD49F, Traes_5BL_F8B465411, Traes_6DL_6AA267E0C, Traes_5BL_98B8FD077, Traes_6DL_D4D750D7C, Traes_7DS_DD153C6CA, Traes_4BS_B5519C4BF, Traes_6AL_8894386AA,
Traes_7AS_F8CC07140, Traes_2BL_428F2BF75, Traes_2BL_D3C4F1A02, TRAES3BF090400040CFD_g, Traes_6BS_348308070, TRAES3BF039800050CFD_g, Traes_2AS_1723B9EE9, Traes_7DS_E1BAD4250, Traes_6DL_DA4D43113, Traes_1AL_549195044, Traes_6DL_FB8754E4C, Traes_1DS_A53F7087B, Traes_1AS_A6E9F910F, TRAES3BF171600010CFD_g, Traes_7DL_E96EC4CA8, Traes_7AL_10D2723DC, Traes_5DL_B6AFD809F, Traes_1DS_365934D34, TRAES3BF115500010CFD_g, Traes_5AS_25D218AB9, Traes_2AL_738E44140, Traes_5BL_AD655C014, Traes_4BS_22D23DFCB, Traes_2AL_AD4501E33, Traes_7DL_7AF52054F,
TRAES3BF092100100CFD_g, Traes_3AL_8C81B1E7F, Traes_6AL_B2890DCCD, Traes_7BL_C225A69C2, Traes_4BL_B1F59C1D3, TRAES3BF083200070CFD_g, Traes_5DL_1861C7DC5, Traes_1AL_D39C4F23A, Traes_1BS_09CBCE13A, TRAES3BF026700010CFD_g, Traes_7BL_973FFB71F, Traes_6AL_F80E569D0, Traes_2AS_C894898C0, Traes_7DS_3393E37FF, Traes_6AL_E8F6812B1, Traes_5BS_A37589BD1, Traes_4DS_993693839, Traes_2BL_3BC8EA38A, Traes_7DL_27519AB2B, Traes_7DS_784E5AA2B, Traes_7AS_1DF12C790, Traes_4DS_EFA2D6F191, Traes_2BS_7C5E4A8F7, Traes_5DL_49336C6D0, Traes_5BL_377F4D4C6,
Traes_7AL_A614AAB71, Traes_4BL_E6B9520A3, Traes_7DL_AC37D2EF4, Traes_2DL_A9E675A4F, TRAES3BF072400130CFD_g, Traes_7BL_FFADC3D0B, Traes_4BL_8DFEB9631, TRAES3BF052800020CFD_g, Traes_1BS_6099E73AD, Traes_2BS_5F67DCC84, Traes_6DL_8F09F62F7, Traes_2BL_64BD73A7C, Traes_4AL_161D3D25E, TRAES3BF076300010CFD_g, Traes_5DL_134F29727, Traes_2BL_E491421E5, Traes_4BL_79DD01E22, Traes_7DS_8C56A29EA, Traes_6DS_D88092670, EPlTAEG00000001438, Traes_4BL_AB3EBF1FD, Traes_6AS_E8AEEB7F7, Traes_4DL_DA6473F12, TRAES3BF049200010CFD_g, Traes_5AL_481F73E59,
TRAES3BF086900030CFD_g, Traes_5BL_298D4A0B21, Traes_4DL_BA3B0F5E9, TRAES3BF054400160CFD_g, Traes_2AS_C0704A2F51, TRAES3BF069600240CFD_g, TRAES3BF078400060CFD_g, Traes_4DL_8ED725A6C, Traes_4DS_A3AD43C59, Traes_3B_1A3611441, Traes_4AL_D261C146C, TRAES3BF273600010CFD_g, Traes_1DS_6DC9F7B79, TRAES3BF073800010CFD_g, Traes_5DL_86102CD25, Traes_5DS_4A3E02637, Traes_3AS_A466B9ECC, Traes_5DL_B66154575, Traes_7AL_D41925FB8, TRAES3BF002700030CFD_g, Traes_4DL_4F2B74143, Traes_4BL_840A609C1, Traes_7DL_6B655C9BA, Traes_1DL_7C23E321A, Traes_2BL_944F8F6E2
